Thymidylate biosynthesis in Candidatus Diapherotrites archaeon

Genome GCA_016699555.1 (Other_Archaea); 4 of 7 orthologous groups present.

- Dcd, dCTP deaminase (COG0717; EC 3.5.4.13): IPJ89_01185 (QQR92841.1, 196 aa)
- Dut, dUTP pyrophosphatase (dUTPase) (COG0756; EC 3.6.1.23): IPJ89_01180 (QQR92840.1, 141 aa)
- ThyA, Thymidylate synthase (COG0207; EC 2.1.1.45): IPJ89_01425 (QQR92888.1, 474 aa)
- Tmk, Thymidylate kinase (COG0125; EC 2.7.4.9): IPJ89_04255 (QQR92340.1, 211 aa)
Not found in this genome: NrdD (COG1328), Dut2 (COG4508), ThyX (COG1351)
